S-adenosylmethioninamine biosynthesis in Defluviitoga tunisiensis

Class: Amine and polyamine biosynthesis. Proteins placed by automatic annotation (unreviewed entries).

Sub-pathway: S-adenosylmethioninamine from S-adenosyl-L-methionine
Step 1 of 1: adenosylmethionine decarboxylase (EC 4.1.1.50). Genes: speH (DTL3_1586, A0A0C7P3J3)
  S-adenosyl-L-methionine + H(+) = S-adenosyl 3-(methylsulfanyl)propylamine + CO2 [RHEA:15981]
